Organism: Sinorhizobium saheli. Proteins placed by automatic annotation (unreviewed entries).

Member: glycine hydroxymethyltransferase (EC 2.1.2.1); D-alanine 2-hydroxymethyltransferase (EC 2.1.2.7). Genes: glyA (ATB98_05150, A0A178XTX6)
  (6R)-5,10-methylene-5,6,7,8-tetrahydrofolate + glycine + H2O = (6S)-5,6,7,8-tetrahydrofolate + L-serine [RHEA:15481]
  (6R)-5,10-methylene-5,6,7,8-tetrahydrofolate + D-alanine + H2O = 2-methylserine + (6S)-5,6,7,8-tetrahydrofolate [RHEA:10064]
Member: methylenetetrahydrofolate reductase (NADH) (EC 1.5.1.54); methylenetetrahydrofolate reductase [NAD(P)H] (EC 1.5.1.20). Genes: ATB98_23480 (A0A178XGA5), ATB98_04400 (A0A178YFY1)
  (6S)-5-methyl-5,6,7,8-tetrahydrofolate + NAD(+) = (6R)-5,10-methylene-5,6,7,8-tetrahydrofolate + NADH + H(+) [RHEA:19821]
Member: formate--tetrahydrofolate ligase (EC 6.3.4.3). Genes: fhs (ATB98_14425, A0A178YGI7)
  (6S)-5,6,7,8-tetrahydrofolate + formate + ATP = (6R)-10-formyltetrahydrofolate + ADP + phosphate [RHEA:20221]
Member: methylenetetrahydrofolate dehydrogenase (NADP(+)) (EC 1.5.1.5); methenyltetrahydrofolate cyclohydrolase (EC 3.5.4.9). Genes: folD (ATB98_15940, A0A178Y6C3), folD (ATB98_19295, A0A178YDR3)
  (6R)-5,10-methylene-5,6,7,8-tetrahydrofolate + NADP(+) = (6R)-5,10-methenyltetrahydrofolate + NADPH [RHEA:22812]
  (6R)-5,10-methenyltetrahydrofolate + H2O = (6R)-10-formyltetrahydrofolate + H(+) [RHEA:23700]
Other members. Genes: ATB98_15905 (A0A178Y8Y9)

Pathway: tetrahydrofolate interconversion (one-carbon metabolism) in Sinorhizobium saheli.
